TRNA-queuosine biosynthesis in Chamaesiphon minutus PCC 6605

Class: tRNA modification. Proteins placed by automatic annotation (unreviewed entries).

Member: preQ1 synthase (EC 1.7.1.13). Genes: queF (Cha6605_4498, K9ULW3)
  7-aminomethyl-7-carbaguanine + 2 NADP(+) = 7-cyano-7-carbaguanine + 2 NADPH + 3 H(+) [RHEA:13409]
Member: tRNA-guanosine(34) preQ1 transglycosylase (EC 2.4.2.29). Genes: tgt (Cha6605_4833, K9UMT3)
  7-aminomethyl-7-carbaguanine + guanosine(34) in tRNA = 7-aminomethyl-7-carbaguanosine(34) in tRNA + guanine [RHEA:24104]
Member: S-adenosylmethionine:tRNA ribosyltransferase-isomerase (EC 2.4.99.17). Genes: queA (Cha6605_5727, K9UQR2)
  7-aminomethyl-7-carbaguanosine(34) in tRNA + S-adenosyl-L-methionine = epoxyqueuosine(34) in tRNA + adenine + L-methionine + 2 H(+) [RHEA:32155]
Member: epoxyqueuosine reductase (EC 1.17.99.6). Genes: queG (Cha6605_2762, K9UH96)
  epoxyqueuosine(34) in tRNA + AH2 = queuosine(34) in tRNA + A + H2O [RHEA:32159]
